Butanoate metabolism - Brucella anthropi OAB
KEGG pathway oah00650
Organism: Brucella anthropi OAB (Prokaryotes > Bacteria > Alphaproteobacteria > Brucella)
Projected from a reference pathway through KEGG orthologs, so not all of it need apply to this organism.
Class: Metabolism > Carbohydrate metabolism

GABA (gamma-Aminobutyrate) shunt (module M00027, partly present)
(1) L-Glutamate => 4-Aminobutanoate. Reaction R00261. No gene is listed for this step.
(2) 4-Aminobutanoate <=> Succinate semialdehyde. 4-Aminobutanoate + Pyruvate <=> Succinate semialdehyde + L-Alanine (R10178, EC 2.6.1.96). Catalysed by 4-aminobutyrate---pyruvate transaminase: DR92_48.
(3) Succinate semialdehyde => Succinate. Succinate semialdehyde + NAD+ + H2O <=> Succinate + NADH + H+ (R00713, EC 1.2.1.16). Catalysed by succinate-semialdehyde dehydrogenase / glutarate-semialdehyde dehydrogenase: DR92_830, DR92_3854. Alternatively: Succinate semialdehyde + NADP+ + H2O <=> Succinate + NADPH + H+ (R00714, EC 1.2.1.16, 1.2.1.79). Catalysed by succinate-semialdehyde dehydrogenase / glutarate-semialdehyde dehydrogenase: DR92_830, DR92_3854.

Ketone body biosynthesis, acetyl-CoA => acetoacetate/3-hydroxybutyrate/acetone (module M00088, partly present)
(1) Acetyl-CoA <=> Acetoacetyl-CoA. 2 Acetyl-CoA <=> CoA + Acetoacetyl-CoA (R00238, EC 2.3.1.9). Catalysed by acetyl-CoA C-acetyltransferase: DR92_4223, phbA (DR92_681), DR92_3396.
(2) Acetoacetyl-CoA + Acetyl-CoA => (S)-3-Hydroxy-3-methylglutaryl-CoA. Reaction R01978. No gene is listed for this step.
(3) (S)-3-Hydroxy-3-methylglutaryl-CoA => Acetoacetate + Acetyl-CoA. (S)-3-Hydroxy-3-methylglutaryl-CoA <=> Acetyl-CoA + Acetoacetate (R01360, EC 4.1.3.4). Catalysed by hydroxymethylglutaryl-CoA lyase: DR92_209.
(4) Acetoacetate <=> (R)-3-Hydroxybutanoate. (R)-3-Hydroxybutanoate + NAD+ <=> Acetoacetate + NADH + H+ (R01361, EC 1.1.1.30). Catalysed by 3-hydroxybutyrate dehydrogenase: DR92_673.
(5) From the product of step 3: Acetoacetate => Acetone. Reaction R01366. No gene is listed for this step.

Further reactions
  Acetoacetate => Acetoacetyl-CoA. ATP + Acetoacetate + CoA <=> AMP + Diphosphate + Acetoacetyl-CoA (R01357, EC 6.2.1.16). Catalysed by acetoacetyl-CoA synthetase: DR92_213.
  Succinate <=> Fumarate. Quinone + Succinate <=> Hydroquinone + Fumarate (R02164, EC 1.3.5.1). Catalysed by succinate dehydrogenase flavoprotein subunit: sdhA (DR92_494); succinate dehydrogenase iron-sulfur subunit: DR92_495; succinate dehydrogenase cytochrome b subunit: sdhC (DR92_492); succinate dehydrogenase membrane anchor subunit: sdhD (DR92_493).
  Pyruvate => (S)-2-Acetolactate. (S)-2-Acetolactate + CO2 <=> 2 Pyruvate (R00226, EC 2.2.1.6). Catalysed by acetolactate synthase I/II/III large subunit: DR92_4172, DR92_976, ilvB (DR92_1290); acetolactate synthase I/III small subunit: ilvN (DR92_1291).
  (R)-Acetoin <=> (R,R)-Butane-2,3-diol. (R,R)-Butane-2,3-diol + NAD+ <=> (R)-Acetoin + NADH + H+ (R02946, EC 1.1.1.4). Catalysed by (R,R)-butanediol dehydrogenase / meso-butanediol dehydrogenase / diacetyl reductase: DR92_2905.
  Diacetyl => (R)-Acetoin. (R)-Acetoin + NAD+ <=> Diacetyl + NADH + H+ (R02855, EC 1.1.1.303). Catalysed by (R,R)-butanediol dehydrogenase / meso-butanediol dehydrogenase / diacetyl reductase: DR92_2905.
  Butanoyl-CoA => Crotonoyl-CoA. Butanoyl-CoA + FAD <=> FADH2 + Crotonoyl-CoA (R01175, EC 1.3.8.1). Catalysed by butyryl-CoA dehydrogenase: DR92_3397.
  Crotonoyl-CoA <=> (S)-3-Hydroxybutanoyl-CoA. (S)-3-Hydroxybutanoyl-CoA <=> Crotonoyl-CoA + H2O (R03026, EC 4.2.1.150, 4.2.1.17). Catalysed by enoyl-CoA hydratase: DR92_250; short-chain-enoyl-CoA hydratase: DR92_411; 3-hydroxyacyl-CoA dehydrogenase / enoyl-CoA hydratase / 3-hydroxybutyryl-CoA epimerase: DR92_4224.
  (S)-3-Hydroxybutanoyl-CoA <=> Acetoacetyl-CoA. (S)-3-Hydroxybutanoyl-CoA + NAD+ <=> Acetoacetyl-CoA + NADH + H+ (R01975, EC 1.1.1.35). Catalysed by 3-hydroxyacyl-CoA dehydrogenase / enoyl-CoA hydratase / 3-hydroxybutyryl-CoA epimerase: DR92_4224; 3-hydroxyacyl-CoA dehydrogenase: DR92_4236.
  (S)-3-Hydroxybutanoyl-CoA <=> Acetoacetyl-CoA. (S)-3-Hydroxybutanoyl-CoA + NADP+ <=> Acetoacetyl-CoA + NADPH + H+ (R01976, EC 1.1.1.157). Catalysed by 3-hydroxybutyryl-CoA dehydrogenase: DR92_555.
  (S)-3-Hydroxybutanoyl-CoA <=> (R)-3-Hydroxybutanoyl-CoA (R03276, EC 5.1.2.3). Catalysed by 3-hydroxyacyl-CoA dehydrogenase / enoyl-CoA hydratase / 3-hydroxybutyryl-CoA epimerase: DR92_4224.
  Succinyl-CoA <=> Succinate. Succinyl-CoA + Acetate <=> Acetyl-CoA + Succinate (R10343, EC 2.8.3.18). Catalysed by succinyl-CoA:acetate CoA-transferase: DR92_1641.
  meso-2,3-Butanediol <=> (S)-Acetoin. meso-2,3-Butanediol + NAD+ <=> (S)-Acetoin + NADH + H+ (R10504, EC 1.1.1.-). Catalysed by (R,R)-butanediol dehydrogenase / meso-butanediol dehydrogenase / diacetyl reductase: DR92_2905.

Compounds on the reference map, across all species
Pyruvate; Acetyl-CoA; L-Glutamate; 2-Oxoglutarate; Succinate; Succinyl-CoA; Fumarate; Methanol; Butanoyl-CoA; Acetoacetate; Acetone; Succinate semialdehyde; Butanoic acid; Acetoacetyl-CoA; 4-Aminobutanoate; (S)-3-Hydroxy-3-methylglutaryl-CoA; (R)-Malate; Diacetyl; (R)-Acetoin; Crotonoyl-CoA; 4-Hydroxybutanoic acid; (R)-3-Hydroxybutanoate; (S)-3-Hydroxybutanoyl-CoA; Maleic acid; Butanal; (S)-Acetoin; Propan-2-ol; Vinylacetyl-CoA; Glutaconyl-1-CoA; Butanoylphosphate; 2-Hydroxyglutarate; (R,R)-Butane-2,3-diol; (S,S)-Butane-2,3-diol; 2-Hydroxyglutaryl-CoA; (R)-3-Hydroxybutanoyl-CoA; (R)-3-((R)-3-Hydroxybutanoyloxy)butanoate; (S)-2-Acetolactate; 1-Butanol; Poly-beta-hydroxybutyrate; 3-Butynoate; 3-Butyn-1-al; 3-Butyn-1-ol; 4-Hydroxybutyryl-CoA; Methyl acetate; meso-2,3-Butanediol; Propane; Butane

Related pathways
  Glycolysis / Gluconeogenesis; Citrate cycle (TCA cycle); Alanine, aspartate and glutamate metabolism; Arginine and proline metabolism; Pyruvate metabolism; Vitamin B6 metabolism
